Gluconeogenesis in Sedimenticola selenatireducens

Class: Carbohydrate biosynthesis. Proteins placed by automatic annotation (unreviewed entries).

Member: pyruvate, water dikinase (EC 2.7.9.2). Genes: ppsA (FHP88_06640, A0A558DK23)
  pyruvate + ATP + H2O = phosphoenolpyruvate + AMP + phosphate + 2 H(+) [RHEA:11364]
Member: triose-phosphate isomerase (EC 5.3.1.1). Genes: tpiA (FHP88_14525, A0A558DKI9)
  D-glyceraldehyde 3-phosphate = dihydroxyacetone phosphate [RHEA:18585]
Member: phosphoenolpyruvate carboxykinase (ATP) (EC 4.1.1.49). Genes: pckA (FHP88_03170, A0A558DVW1)
  oxaloacetate + ATP = phosphoenolpyruvate + ADP + CO2 [RHEA:18617]
